L-tryptophan biosynthesis in Sporomusa malonica

Class: Amino-acid biosynthesis. Proteins placed by automatic annotation (unreviewed entries).

Sub-pathway: L-tryptophan from chorismate
Step 1 of 5: anthranilate synthase (EC 4.1.3.27). Genes: trpE (SAMN04488500_10892, A0A1W2BRE4)
  chorismate + L-glutamine = anthranilate + pyruvate + L-glutamate + H(+) [RHEA:21732]
Step 2 of 5: anthranilate phosphoribosyltransferase (EC 2.4.2.18). Genes: trpD (SAMN04488500_10897, A0A1W2BSB7)
  N-(5-phospho-beta-D-ribosyl)anthranilate + diphosphate = 5-phospho-alpha-D-ribose 1-diphosphate + anthranilate [RHEA:11768]
Step 3 of 5: phosphoribosylanthranilate isomerase (EC 5.3.1.24). Genes: trpF (SAMN04488500_10896, A0A1W2BR53)
  N-(5-phospho-beta-D-ribosyl)anthranilate = 1-(2-carboxyphenylamino)-1-deoxy-D-ribulose 5-phosphate [RHEA:21540]
Step 4 of 5: indole-3-glycerol-phosphate synthase (EC 4.1.1.48). Genes: SAMN04488500_10895 (A0A1W2BRU7)
  1-(2-carboxyphenylamino)-1-deoxy-D-ribulose 5-phosphate + H(+) = (1S,2R)-1-C-(indol-3-yl)glycerol 3-phosphate + CO2 + H2O [RHEA:23476]
Step 5 of 5: tryptophan synthase (EC 4.2.1.20). Genes: trpA (SAMN04488500_10893, A0A1W2BR15), trpB (SAMN04488500_10894, A0A1W2BSA0)
  (1S,2R)-1-C-(indol-3-yl)glycerol 3-phosphate + L-serine = D-glyceraldehyde 3-phosphate + L-tryptophan + H2O [RHEA:10532]
